Riboflavin/FAD biosynthesis in Hymenobacter swuensis DY53

Genome GCF_000576555.1 (Bacteroidota); 7 of 12 orthologous groups present.

- ribA, GTP cyclohydrolase II (COG0807; EC 3.5.4.25): HSW_RS10970 (WP_052346352.1, 414 aa)
  GTP + 4 H2O = 2,5-diamino-6-hydroxy-4-(5-phosphoribosylamino)-pyrimidine + formate + 2 phosphate + 3 H(+)
- RibD1, Diaminohydroxyphosphoribosylaminopyrimidine deaminase (COG0117; EC 3.5.4.26): HSW_RS01830 (WP_044000592.1, 347 aa)
  2,5-diamino-6-hydroxy-4-(5-phosphoribosylamino)-pyrimidine + H2O + H(+) = 5-amino-6-(5-phospho-D-ribosylamino)uracil + NH4(+)
- RibD2, 5-amino-6-(5-phosphoribosylamino)uracil reductase (COG1985; EC 1.1.1.193): HSW_RS01830 (WP_044000592.1, 347 aa), HSW_RS08500 (WP_044001576.1, 234 aa)
  5-amino-6-(5-phospho-D-ribitylamino)uracil + NADP(+) = 5-amino-6-(5-phospho-D-ribosylamino)uracil + NADPH + H(+)
- RibB, 3,4-dihydroxy-2-butanone 4-phosphate synthase (COG0108; EC 4.1.99.12): HSW_RS10970 (WP_052346352.1, 414 aa)
  D-ribulose 5-phosphate = (2S)-2-hydroxy-3-oxobutyl phosphate + formate + H(+)
- RibE, 6,7-dimethyl-8-ribityllumazine synthase (COG0054; EC 2.5.1.78): HSW_RS21975 (WP_044003901.1, 158 aa)
  (2S)-2-hydroxy-3-oxobutyl phosphate + 5-amino-6-(D-ribitylamino)uracil = 6,7-dimethyl-8-(1-D-ribityl)lumazine + phosphate + 2 H2O + H(+)
- RibC, Riboflavin synthase (COG0307; EC 2.5.1.9): HSW_RS12490 (WP_044002203.1, 196 aa)
  2 6,7-dimethyl-8-(1-D-ribityl)lumazine + H(+) = 5-amino-6-(D-ribitylamino)uracil + riboflavin
- RibF1, FAD synthase (COG0196; EC 2.7.7.2): HSW_RS16270 (WP_052346531.1, 315 aa)
  FMN + ATP + H(+) = FAD + diphosphate
Not found in this genome: gch3 (COG2429), ArfB (COG1402), RibCA (COG1731), RifK (COG1339), RibL (COG0615)
